One subsystem of EMBL GEMs Rubrimonas cliftonensis DSM 15345, a genome-scale metabolic model of Rubrimonas cliftonensis DSM 15345: 21 reactions and 25 genes.
The model file names no subsystems; reactions are grouped by the subsystem or pathway that their identifiers have in BiGG, VMH, KEGG or MetaCyc, so a group may be only a fragment of its pathway.

1. Alcohol dehydrogenase (ethanol, NADP), EC 1.1.1.1, 1.1.1.184, 1.1.1.2
   Ethanol + NADP+ ⇌ Acetaldehyde + H+ + NADPH  (cytosol)
   Genes: WP_093248160.1

2. Enolase, EC 4.2.1.11
   D-Glycerate 2-phosphate ⇌ H2O + Phosphoenolpyruvate  (cytosol)
   Genes: WP_093251403.1

3. Pyruvate kinase, EC 2.7.1.40
   ADP + H+ + Phosphoenolpyruvate → ATP + Pyruvate  (cytosol)
   Genes: WP_093251475.1 or WP_093254728.1

4. L-lactate dehydrogenase, EC 1.1.1.27
   L-Lactate + NAD+ ⇌ H+ + NADH + Pyruvate  (cytosol)
   Genes: WP_093252990.1

5. Glycine-cleavage complex, EC 1.8.1.4
   NAD+ + Dihydrolipolprotein → H+ + NADH + Lipoylprotein  (cytosol)
   Genes: WP_093250754.1

6. Hexokinase (D-glucose:ATP), EC 2.7.1.2
   ATP + D-Glucose → ADP + D-Glucose 6-phosphate + H+  (cytosol)
   Genes: WP_093256490.1

7. Glucose-6-phosphate isomerase, EC 5.3.1.9
   D-Glucose 6-phosphate ⇌ D-Fructose 6-phosphate  (cytosol)
   Genes: WP_093255737.1

8. Phosphofructokinase, EC 2.7.1.11
   ATP + D-Fructose 6-phosphate → ADP + D-Fructose 1,6-bisphosphate + H+  (cytosol)
   Genes: WP_093253103.1

9. Fructose-bisphosphate aldolase, EC 4.1.2.13
   D-Fructose 1,6-bisphosphate ⇌ Dihydroxyacetone phosphate + Glyceraldehyde 3-phosphate  (cytosol)
   Genes: WP_093254662.1

10. Triose-phosphate isomerase, EC 5.3.1.1
   Dihydroxyacetone phosphate ⇌ Glyceraldehyde 3-phosphate  (cytosol)
   Genes: WP_093248510.1 or WP_093250332.1

11. Glyceraldehyde-3-phosphate dehydrogenase, EC 1.2.1.59
   Glyceraldehyde 3-phosphate + NAD+ + Phosphate ⇌ 3-Phospho-D-glyceroyl phosphate + H+ + NADH  (cytosol)
   Genes: WP_093248504.1

12. Phosphoglycerate kinase, EC 2.7.2.3
   3-Phospho-D-glycerate + ATP ⇌ 3-Phospho-D-glyceroyl phosphate + ADP  (cytosol)
   Genes: WP_093248510.1

13. Fructose-bisphosphatase, EC 3.1.3.11
   D-Fructose 1,6-bisphosphate + H2O → D-Fructose 6-phosphate + Phosphate  (cytosol)
   Genes: WP_093247851.1 or WP_093257086.1

14. PEPCK re, EC 4.1.1.32
   GTP + Oxaloacetate → CO2 + GDP + Phosphoenolpyruvate  (cytosol)
   Genes: WP_093247660.1

15. Phosphoglycerate mutase, EC 5.4.2.12
   D-Glycerate 2-phosphate ⇌ 3-Phospho-D-glycerate  (cytosol)
   Genes: WP_093252034.1 or WP_093252787.1 or WP_093254396.1

16. 1,4-alpha-glucan branching enzyme (glycogen -> bglycogen), EC 2.4.1.18
   Glycogen → Branching glycogen  (cytosol)
   Genes: WP_093255144.1

17. Glycogen phosphorylase, EC 2.4.1.1
   Branching glycogen + Phosphate → D-Glucose 1-phosphate  (cytosol)
   Genes: WP_093251816.1

18. Glucose-1-phosphate adenylyltransferase, EC 2.7.7.27
   ATP + D-Glucose 1-phosphate + H+ → ADPglucose + Diphosphate  (cytosol)
   Genes: WP_093248805.1 or WP_093250829.1

19. Glycogen synthase (ADPGlc), EC 2.4.1.21
   ADPglucose → ADP + Glycogen + H+  (cytosol)
   Genes: WP_093250832.1

20. Glycogen phosphorylase
   Glycogen + Phosphate → D-Glucose 1-phosphate  (cytosol)
   Genes: WP_093251816.1

21. Glycogen debranching enzyme (bglycogen -> glycogen), EC 2.4.1.18
   Branching glycogen → Glycogen  (cytosol)
   Genes: WP_093250836.1

Subsystem: Glycolysis / Gluconeogenesis